One subsystem of EMBL GEMs Desulforegula conservatrix Mb1Pa, a genome-scale metabolic model of Desulforegula conservatrix Mb1Pa: 5 reactions and 4 genes.
The model file names no subsystems; reactions are grouped by the subsystem or pathway that their identifiers have in BiGG, VMH, KEGG or MetaCyc, so a group may be only a fragment of its pathway.

1. 3-hydroxyacyl-CoA dehydratase (3-hydroxyisobutyryl-CoA) (mitochondria), EC 4.2.1.17
   H2O + 2-Methylprop-2-enoyl-CoA → (S)-3-Hydroxyisobutyryl-CoA  (cytosol)

2. 2 Methylprop 2 enoyl CoA  2 Methylbut 2 enoyl CoA, EC 4.2.1.17
   H2O + Trans-2-Methylbut-2-enoyl-CoA ⇌ (S)-3-Hydroxy-2-methylbutyryl-CoA  (cytosol)
   Genes: WP_027360542.1

3. 3 hydroxyacyl CoA dehydrogenase  2 Methylacetoacetyl CoA, EC 1.1.1.35
   NAD+ + (S)-3-Hydroxy-2-methylbutyryl-CoA ⇌ H+ + NADH + 2-Methyl-3-acetoacetyl-CoA  (cytosol)
   Genes: WP_027357788.1

4. 2-Methylacetyl-CoA thiolase, EC 2.3.1.9
   CoA + 2-Methyl-3-acetoacetyl-CoA → Acetyl-CoA + Propanoyl-CoA  (cytosol)
   Genes: WP_027357781.1 or WP_027357787.1

5. 2-oxoisovalerate dehydrogenase (acylating; 3-methyl-2-oxopentanoate), EC 1.2.1.25
   (S)-3-Methyl-2-oxopentanoate + CoA + NAD+ → CO2 + NADH + 2-Methylbutanoyl-CoA  (cytosol)

Subsystem: Valine, leucine and isoleucine degradation